Organism: Urocitellus parryii. Proteins placed by automatic annotation (unreviewed entries).

Sub-pathway: thiamine diphosphate from thiamine
Step 1 of 1. Genes: Tpk1 (A0A8D2IJD9)
  thiamine + UTP = thiamine diphosphate + UMP + H(+) [RHEA:79423]

Pathway: thiamine diphosphate biosynthesis (cofactor biosynthesis) in Urocitellus parryii.
